Organism: Fonsecaea erecta. Proteins placed by automatic annotation (unreviewed entries).

Sub-pathway: glutathione from L-cysteine and L-glutamate
Step 1 of 2: glutamate--cysteine ligase (EC 6.3.2.2). Genes: AYL99_10436 (A0A178Z8G1), AYL99_03958 (A0A178ZRW6)
  L-cysteine + L-glutamate + ATP = gamma-L-glutamyl-L-cysteine + ADP + phosphate + H(+) [RHEA:13285]
Step 2 of 2: glutathione synthase (EC 6.3.2.3). Genes: AYL99_03285 (A0A178ZMP4)
  gamma-L-glutamyl-L-cysteine + glycine + ATP = glutathione + ADP + phosphate + H(+) [RHEA:13557]

Not placed at a step:
Other members. Genes: AYL99_09800 (A0A178Z786)

Pathway: glutathione biosynthesis (sulfur metabolism) in Fonsecaea erecta.
